Organism: Ursus maritimus. Proteins placed by automatic annotation (unreviewed entries).

Member: cytochrome-c oxidase (EC 7.1.1.9). Genes: COX1 (D3YLZ3)
  4 Fe(II)-[cytochrome c] + O2 + 8 H(+)(in) = 4 Fe(III)-[cytochrome c] + 2 H2O + 4 H(+)(out) [RHEA:11436]
Other members. Genes: LOC103657893 (A0A384BLW8), LOC103661502 (A0A384BXW8), LOC103672146 (A0A384CX22), LOC103672701 (A0A384CYT8), LOC103674346 (A0A384D332), LOC103675819 (A0A384D8R1), LOC103678327 (A0A384DGI8), LOC103679417 (A0A384DJD5), LOC121101561 (A0A452TBE5), LOC103673149 (A0A452V4M4), LOC103656462 (A0A8M1F6S1), LOC103673835 (A0A8M1G3N6), LOC103679677 (A0A8M1GHA2), LOC121105213 (A0A8M1GNZ3), LOC103658816 (A0A8M1GWX1), LOC103679121 (A0A8M1H3T4)

Pathway: oxidative phosphorylation (energy metabolism) in Ursus maritimus.
